A KEGG organism pathway
Organism: Tachyglossus aculeatus (Australian echidna) (Eukaryotes > Animals > Mammals > Monotremata)
The steps and any description are KEGG's general ones. This genome's genes are matched to them by orthology.
Only part of this genome's gene assignments is listed here.

[Interactions and regulation (reference wiring, genes placed by orthology)]
* 2-5A activates OAS1 and RNASEL.
* NFKB1/RELA/119941757 [RELA] dissociates from NFKBIA.
* NFKB1/RELA/119941757 [RELA] induces expression of TNF.
* EIF2AK2 activates EIF2S1.
* EIF2AK2 activates CHUK/IKBKB/IKBKG by phosphorylation.
* CHUK/IKBKB/IKBKG phosphorylates NFKBIA.
* TLR3 activates TICAM1.
* TICAM1 activates TRAF3 and the complex of TRAF6 + RIPK1.
* TRAF3 indirectly activates the complex of TBK1 + IKBKE.
* The complex of TBK1 + IKBKE activates IRF3/IRF7 by phosphorylation.
* IRF3/IRF7 induces expression of 119947800 [IFNA] group (119947800 [IFNA], 119948164 [IFNA], 119948206 [IFNA], 119949108 [IFNB]), IFNG and TNF.
* 119947800 [IFNA] group activates the complex of IFNAR1 + IFNAR2.
* The complex of IFNAR1 + IFNAR2 binds JAK1/TYK2.
* JAK1/TYK2 activates STAT1/STAT2 by phosphorylation.
* STAT1/STAT2 binds IRF9.
* IRF9 induces expression of OAS1, EIF2AK2, IRF7 and RSAD2.
* SOCS3 inhibits STAT1/STAT2.
* EGF activates EGFR.
* EGFR binds GRB2.
* GRB2 binds SOS1/SOS2.
* SOS1/SOS2 activates HRAS/KRAS/NRAS.
* HRAS/KRAS/NRAS activates BRAF/RAF1/ARAF.
* BRAF/RAF1/ARAF activates MAP2K1/MAP2K2.
* MAP2K1/MAP2K2 activates MAPK3 by phosphorylation.
* PIK3R1 group (PIK3R1, PIK3R2, PIK3CB, PIK3CD, PIK3CA, 119939968 [PIK3R1_2_3]) activates Phosphatidylinositol-3,4,5-trisphosphate.
* Phosphatidylinositol-3,4,5-trisphosphate activates AKT1/AKT3/AKT2 by phosphorylation.
* AKT1/AKT3/AKT2 inhibits GSK3B, BAD and CDKN1A by phosphorylation.
* GSK3B inhibits CTNNB1.
* PPP2R1B group (PPP2R1B, PPP2R1A, PPP2R2D, PPP2R2C, PPP2R2A, PPP2R2B, PPP2CB, PPP2CA) indirectly inhibits STAT1/STAT2.
* PIAS1 inhibits STAT1/STAT2.
* YWHAZ group (YWHAZ, YWHAB, YWHAQ, YWHAE, YWHAG, YWHAH) inhibits BRAF/RAF1/ARAF.
* TNF activates TNFRSF1A.
* TNFRSF1A binds TRADD.
* TRADD activates TRAF2 and FADD.
* TRAF2 indirectly activates CHUK/IKBKB/IKBKG.
* CHUK/IKBKB/IKBKG activates NFKBIA.
* FADD activates 119930999 [CASP8].
* 119930999 [CASP8] activates BID and CASP3.
* BID activates BAX and BAK1.
* TP53 induces expression of CDKN1A.
* CDKN1A inhibits CDK2/CDK6.
* CDK2/CDK6 activates RB1.
* RB1 dissociates from E2F1/E2F2/E2F3.
* PSME3 activates the complex of RXRA + NR1H3.
* The complex of RXRA + NR1H3 induces expression of CCND1 and MYC.
* The complex of RXRA + PPARA induces expression of CCND1 and MYC.
* FASLG activates FAS.
* FAS activates FADD.
* CFLAR inhibits 119930999 [CASP8].
* APAF1 binds CASP9.
* CASP9 activates CASP3.

[Genes]
* PIK3CB (119925316): phosphatidylinositol-4,5-bisphosphate 3-kinase catalytic subunit alpha/beta/delta [K00922; EC 2.7.1.153]
* PIK3CD (119928657): phosphatidylinositol-4,5-bisphosphate 3-kinase catalytic subunit alpha/beta/delta [K00922; EC 2.7.1.153]
* PIK3CA (119950473): phosphatidylinositol-4,5-bisphosphate 3-kinase catalytic subunit alpha/beta/delta [K00922; EC 2.7.1.153]
* RNASEL (119938259): ribonuclease L [K01165]
* APAF1 (119936780): apoptotic protease-activating factor [K02084]
* CDK6 (119922872): cyclin-dependent kinase 6 [K02091; EC 2.7.11.22]
* CTNNB1 (119950402): catenin beta 1 [K02105]
* BAD (119943754): Bcl-2-antagonist of cell death [K02158]
* BAX (119933361): apoptosis regulator BAX [K02159]
* CASP3 (119935767): caspase 3 [K02187; EC 3.4.22.56]
* CDK2 (119933180): cyclin-dependent kinase 2 [K02206; EC 2.7.11.22]
* FADD (119943567): FAS-associated death domain protein [K02373]
* NFKB1 (119947659): nuclear factor NF-kappa-B p105 subunit [K02580]
* 119939968: phosphoinositide-3-kinase regulatory subunit alpha/beta/delta [K02649]
* PIK3R1 (119944606): phosphoinositide-3-kinase regulatory subunit alpha/beta/delta [K02649]
* PIK3R2 (119950141): phosphoinositide-3-kinase regulatory subunit alpha/beta/delta [K02649]
* HRAS (119943939): GTPase HRas [K02833]
* RIPK1 (119946665): receptor-interacting serine/threonine-protein kinase 1 [K02861; EC 2.7.11.1]
* GSK3B (119938249): glycogen synthase kinase 3 beta [K03083; EC 2.7.11.26]
* SOS1 (119919742): son of sevenless [K03099]
* SOS2 (119936718): son of sevenless [K03099]
* TNF (119947339): tumor necrosis factor superfamily, member 2 [K03156]
* TNFRSF1A (119946494): tumor necrosis factor receptor superfamily member 1A [K03158]
* TRADD (119950423): tumor necrosis factor receptor type 1-associated DEATH domain protein [K03171]
* TRAF2 (119946463): TNF receptor-associated factor 2 [K03173; EC 2.3.2.27]
* TRAF3 (119945836): TNF receptor-associated factor 3 [K03174]
* TRAF6 (119943574): TNF receptor-associated factor 6 [K03175; EC 2.3.2.27]
* EIF2S1 (119944715): translation initiation factor 2 subunit 1 [K03237]
* EIF3E (119926926): translation initiation factor 3 subunit E [K03250]
* PPP2R1B (119934741): serine/threonine-protein phosphatase 2A regulatory subunit A [K03456]
* PPP2R1A (119945852): serine/threonine-protein phosphatase 2A regulatory subunit A [K03456]
* PPP2R2D (119925838): serine/threonine-protein phosphatase 2A regulatory subunit B [K04354]
* PPP2R2C (119926735): serine/threonine-protein phosphatase 2A regulatory subunit B [K04354]
* PPP2R2A (119928545): serine/threonine-protein phosphatase 2A regulatory subunit B [K04354]
* PPP2R2B (119950415): serine/threonine-protein phosphatase 2A regulatory subunit B [K04354]
* EGF (119935692): epidermal growth factor [K04357]
* EGFR (119940123): epidermal growth factor receptor [K04361; EC 2.7.10.1]
* GRB2 (119921987): growth factor receptor-bound protein 2 [K04364]
* BRAF (119933004): B-Raf proto-oncogene serine/threonine-protein kinase [K04365; EC 2.7.11.1]
* RAF1 (119950321): RAF proto-oncogene serine/threonine-protein kinase [K04366; EC 2.7.11.1]
* MAP2K1 (119946061): mitogen-activated protein kinase kinase 1 [K04368; EC 2.7.12.2]
* MAP2K2 (119949207): mitogen-activated protein kinase kinase 2 [K04369; EC 2.7.12.2]
* MAPK3 (119942057): mitogen-activated protein kinase 1/3 [K04371; EC 2.7.11.24]
* MYC (119940161): Myc proto-oncogene protein [K04377]
* PPP2CB (119939119): serine/threonine-protein phosphatase 2A catalytic subunit [K04382; EC 3.1.3.16]
* PPP2CA (119950117): serine/threonine-protein phosphatase 2A catalytic subunit [K04382; EC 3.1.3.16]
* FASLG (119938602): tumor necrosis factor ligand superfamily member 6 [K04389]
* FAS (119925640): tumor necrosis factor receptor superfamily member 6 [K04390]
* 119930999: caspase-8-like [K04398; EC 3.4.22.61]
* CASP9 (119928374): caspase 9 [K04399; EC 3.4.22.62]
* TP53 (119946776): tumor protein p53 [K04451]
* AKT1 (119920101): RAC serine/threonine-protein kinase [K04456; EC 2.7.11.1]
* AKT3 (119940742): RAC serine/threonine-protein kinase [K04456; EC 2.7.11.1]
* AKT2 (119945990): RAC serine/threonine-protein kinase [K04456; EC 2.7.11.1]
* CHUK (119938078): inhibitor of nuclear factor kappa-B kinase subunit alpha [K04467; EC 2.7.11.10]
* CCND1 (119943621): G1/S-specific cyclin-D1 [K04503]
* IFNG (119936702): interferon gamma [K04687]
* STAT3 (119934013): signal transducer and activator of transcription 3 [K04692]
* IRF9 (119920965): interferon regulatory factor 9 [K04693]
* SOCS3 (119922041): suppressor of cytokine signaling 3 [K04696]
* PIAS1 (119945935): E3 SUMO-protein ligase PIAS1 [K04706; EC 2.3.2.-]
* CFLAR (119930618): CASP8 and FADD-like apoptosis regulator [K04724]
* BID (119921169): BH3 interacting domain death agonist [K04726]
* NFKBIA (119936543): NF-kappa-B inhibitor alpha [K04734]
* 119941757: transcription factor p65 [K04735]
* RELA (119943910): transcription factor p65 [K04735]
* IFNAR1 (119945205): interferon receptor 1 [K05130]
* IFNAR2 (119945174): interferon receptor 2 [K05131]
* TLR3 (119935682): toll-like receptor 3 [K05401]
* TBK1 (119936975): TANK-binding kinase 1 [K05410; EC 2.7.11.10]
* IRF3 (119933288): interferon regulatory factor 3 [K05411]
* 119947800: interferon alpha-2-like [K05414]
* 119948164: interferon alpha-13-like [K05414]
* 119948206: interferon alpha-2-like [K05414]
* 119949108: interferon beta [K05415]
* TICAM1 (119949917): toll-like receptor adapter molecule 1 [K05842]
* CLDN20 (119919890): claudin [K06087]
* 119925259: claudin [K06087]
* CLDN19 (119928605): claudin [K06087]
* CLDN2 (119929862): claudin [K06087]
* CLDN1 (119930791): claudin [K06087]
* CLDN16 (119930898): claudin [K06087]
* 119932425: claudin [K06087]
* CLDN18 (119932938): claudin [K06087]
* 119935052: claudin [K06087]
* CLDN9 (119935076): claudin [K06087]
* 119935642: claudin [K06087]
* 119935643: claudin [K06087]
* CLDN34 (119937845): claudin [K06087]
* CLDN3 (119939449): claudin [K06087]
* CLDN4 (119939470): claudin [K06087]
* CLDN10 (119939494): claudin [K06087]
* CLDN23 (119939576): claudin [K06087]
* CLDN5 (119942410): claudin [K06087]
* 119945225: claudin [K06087]
* CLDN8 (119945229): claudin [K06087]
* CLDN14 (119945237): claudin [K06087]
* CLDN15 (119947257): claudin [K06087]
* CLDN7 (119947279): claudin [K06087]
* CLDN12 (119947630): claudin [K06087]
* 119919885: occludin [K06088]
* OCLN (119944719): occludin [K06088]
* CD81 (119943554): CD81 antigen [K06508]
* RB1 (119941216): retinoblastoma-associated protein [K06618]
* E2F3 (119949541): transcription factor E2F3 [K06620]
* CDKN1A (119930620): cyclin-dependent kinase inhibitor 1A [K06625]
* YWHAE (119939179): 14-3-3 protein epsilon [K06630]
* PSME3 (119934307): proteasome activator subunit 3 (PA28 gamma) [K06698]
* IKBKB (119928394): inhibitor of nuclear factor kappa-B kinase subunit beta [K07209; EC 2.7.11.10]
* IKBKG (119930088): inhibitor of nuclear factor kappa-B kinase subunit gamma [K07210]
* IKBKE (119930735): inhibitor of nuclear factor kappa-B kinase subunit epsilon [K07211; EC 2.7.11.10]
* PPARA (119936660): peroxisome proliferator-activated receptor alpha [K07294]
* KRAS (119948840): GTPase KRas [K07827]
* NRAS (119930533): GTPase NRas [K07828]
* RXRA (119927317): retinoid X receptor alpha [K08524]
* NR1H3 (119943847): liver X receptor alpha [K08536]
* ARAF (119929470): A-Raf proto-oncogene serine/threonine-protein kinase [K08845; EC 2.7.11.1]
* E2F2 (119938753): transcription factor E2F2 [K09389]
* IRF7 (119943702): interferon regulatory factor 7 [K09447]
* JAK1 (119933728): Janus kinase 1 [K11217; EC 2.7.10.2]
* TYK2 (119949258): non-receptor tyrosine-protein kinase TYK2 [K11219; EC 2.7.10.2]
* STAT1 (119930545): signal transducer and activator of transcription 1 [K11220]
* STAT2 (119933186): signal transducer and activator of transcription 2 [K11221]
* LDLR (119949205): low-density lipoprotein receptor [K12473]
* RIGI (119947815): ATP-dependent RNA helicase DDX58 [K12646; EC 5.6.2.6]
* SCARB1 (119941833): scavenger receptor class B, member 1 [K13885]
* BAK1 (119930601): Bcl-2 homologous antagonist/killer [K14021]
* OAS1 (119942826): 2'-5'-oligoadenylate synthetase [K14216; EC 2.7.7.84]
* RSAD2 (119919488): radical S-adenosyl methionine domain-containing protein 2 [K15045]
* EIF2AK2 (119950319): eukaryotic translation initiation factor 2-alpha kinase 2 [K16195; EC 2.7.11.1]
* YWHAZ (119926812): 14-3-3 protein beta/theta/zeta [K16197]
* YWHAB (119931512): 14-3-3 protein beta/theta/zeta [K16197]
* YWHAQ (119950396): 14-3-3 protein beta/theta/zeta [K16197]
* YWHAG (119939541): 14-3-3 protein gamma/eta [K16198]
* YWHAH (119942273): 14-3-3 protein gamma/eta [K16198]
* E2F1 (119937605): transcription factor E2F1 [K17454]

Name of this pathway: Hepatitis C - Tachyglossus aculeatus (Australian echidna)
KEGG pathway tacu05160
Class: Human Diseases > Infectious disease: viral
